Protein biosynthesis > translation elongation > eEF1 aminoacyl-tRNA binding factor activity > aminoacyl-tRNA binding factor (eEF1A)
Elaeis guineensis, MapMan bin assignment (PLAZA 5.0)

Identifier: 17.5.1.1
Parent bin: Protein biosynthesis > translation elongation > eEF1 aminoacyl-tRNA binding factor activity

Genes assigned to this bin (7):
p5.00_sc00003_p0164, p5.00_sc00033_p0004, p5.00_sc00049_p0078, p5.00_sc00054_p0035, p5.00_sc00121_p0072, p5.00_sc00454_p0008, p5.00_sc05352_p0001
